Methionine Metabolism in Solirubrobacter soli DSM 22325
Subsystem of EMBL GEMs Solirubrobacter soli DSM 22325, a genome-scale metabolic model of Solirubrobacter soli DSM 22325. It holds 21 reactions and 22 genes.
The model file names no subsystems; reactions are grouped by the subsystem or pathway that their identifiers have in BiGG, VMH, KEGG or MetaCyc, so a group may be only a fragment of its pathway.

1. Homoserine O trans acetylase, EC 2.3.1.31
   Acetyl-CoA + L-Homoserine ⇌ CoA + O Acetyl L homoserine  (cytosol)
   Genes: WP_028062181.1 or WP_028062183.1 or WP_028064263.1 or (WP_028062181.1 and WP_084285412.1)

2. O acetylhomoserine  thiol  lyase, EC 2.5.1.49
   Hydrogen sulfide + O Acetyl L homoserine → Acetate + H+ + L-Homocysteine  (cytosol)
   Genes: WP_028062183.1

3. Adenosylhomocysteinase, EC 3.3.1.1
   S-Adenosyl-L-homocysteine + H2O ⇌ Adenosine + L-Homocysteine  (cytosol)
   Genes: WP_028062632.1 or WP_037494983.1

4. Cystathionine beta synthase, EC 4.2.1.22
   L-Homocysteine + L-Serine → L-Cystathionine + H2O  (cytosol)
   Genes: WP_028067068.1

5. Cystathionine g lyase, EC 4.4.1.1
   L-Cystathionine + H2O → 2-Oxobutanoate + L-Cysteine + Ammonium  (cytosol)
   Genes: WP_028062499.1

6. O-succinylhomoserine lyase (L-cysteine), EC 2.5.1.48
   L-Cysteine + O-Succinyl-L-homoserine → L-Cystathionine + H+ + Succinate  (cytosol)
   Genes: WP_028062183.1 or WP_028062499.1

7. Cystathionine b-lyase, EC 4.4.1.8
   L-Cystathionine + H2O → L-Homocysteine + Ammonium + Pyruvate  (cytosol)
   Genes: WP_028062183.1 or WP_084286206.1

8. Homocysteine S-methyltransferase, EC 2.1.1.10
   S-Adenosyl-L-methionine + L-Homocysteine → S-Adenosyl-L-homocysteine + H+ + L-Methionine  (cytosol)
   Genes: WP_084285184.1

9. Cytosine 5 methyltransferase, EC 2.1.1.37
   S-Adenosyl-L-methionine + Cytosine ⇌ S-Adenosyl-L-homocysteine + H+ + 5-Methylcytosine  (cytosol)

10. Methionine adenosyltransferase, EC 2.5.1.6
   ATP + H2O + L-Methionine → S-Adenosyl-L-methionine + Phosphate + Diphosphate  (cytosol)
   Genes: WP_028067704.1

11. Methionine g lyase, EC 4.4.1.11
   H2O + L-Methionine → 2-Oxobutanoate + Ammonium + Methanethiol  (cytosol)

12. Methionine oxidation (spontaneous)
   Hydrogen peroxide + L-Methionine → H2O + L-Methionine Sulfoxide  (cytosol)
   Genes: none (spontaneous)

13. L-methionine-S-oxide reductase, EC 1.8.4.14
   L-Methionine Sulfoxide + Reduced thioredoxin → H2O + L-Methionine + Oxidized thioredoxin  (cytosol)
   Genes: WP_028062559.1 or WP_028064184.1 or (WP_028064376.1 and WP_037500402.1) or (WP_037500402.1 and WP_084285094.1)

14. Methionine oxidation 2 (spontaneous)
   Hydrogen peroxide + L-Methionine → H2O + L-methionine-R-sulfoxide  (cytosol)
   Genes: none (spontaneous)

15. L-methionine-R-sulfoxide reductase, EC 1.8.4.14
   L-methionine-R-sulfoxide + Reduced thioredoxin → H2O + L-Methionine + Oxidized thioredoxin  (cytosol)
   Genes: WP_028062559.1

16. Methionine synthase, EC 2.1.1.13
   5-Methyltetrahydrofolate + L-Homocysteine → H+ + L-Methionine + 5,6,7,8-Tetrahydrofolate  (cytosol)
   Genes: WP_028066387.1 or WP_028066933.1 or WP_037495832.1 or WP_037497785.1 or WP_084284822.1

17. METS, EC 2.1.1.13
   5-Methyltetrahydrofolate + L-Homocysteine → L-Methionine + 5,6,7,8-Tetrahydrofolate  (cytosol)
   Genes: WP_028066933.1

18. Homoserine O-succinyltransferase, EC 2.3.1.46
   L-Homoserine + Succinyl-CoA → CoA + O-Succinyl-L-homoserine  (cytosol)

19. O succinylhomoserine lyase  H2S, EC 2.5.1.-, 2.5.1.48
   Hydrogen sulfide + O-Succinyl-L-homoserine → L-Homocysteine + Succinate  (cytosol)
   Genes: WP_028066335.1

20. O-succinylhomoserine lyase (H2S), EC 2.5.1.48
   Hydrogen sulfide + O-Succinyl-L-homoserine → H+ + L-Homocysteine + Succinate  (cytosol)
   Genes: WP_028062183.1 or WP_028062499.1

21. O succinylhomoserine lyase  elimination   reversible, EC 4.2.99.9
   H2O + O-Succinyl-L-homoserine → 2-Oxobutanoate + H+ + Ammonium + Succinate  (cytosol)
   Genes: WP_028062499.1 or WP_028066335.1